A KEGG organism pathway
Organism: Aquisphaera giovannonii (Prokaryotes > Bacteria > Planctomycetota > Aquisphaera)
Derived from the reference map by orthology, which does not show that the pathway is active here.

## Reaction sequence 1
1) Pyruvate + Thiamin diphosphate => 2-(alpha-Hydroxyethyl)thiamine diphosphate. Pyruvate + Thiamin diphosphate <=> 2-(alpha-Hydroxyethyl)thiamine diphosphate + CO2 (R00014, EC 1.2.4.1). Catalysed by pyruvate dehydrogenase E1 component subunit alpha: acoA_2 (OJF2_52300); pyruvate dehydrogenase E1 component subunit beta: bfmBAB_2 (OJF2_52310); pyruvate dehydrogenase E1 component: aceE (OJF2_03000).
2) 2-(alpha-Hydroxyethyl)thiamine diphosphate + Enzyme N6-(lipoyl)lysine <=> [Dihydrolipoyllysine-residue acetyltransferase] S-acetyldihydrolipoyllysine + Thiamin diphosphate (R03270, EC 1.2.4.1). Catalysed by pyruvate dehydrogenase E1 component subunit alpha: acoA_2; pyruvate dehydrogenase E1 component subunit beta: bfmBAB_2; pyruvate dehydrogenase E1 component: aceE.
3) [Dihydrolipoyllysine-residue acetyltransferase] S-acetyldihydrolipoyllysine => Acetyl-CoA + Enzyme N6-(dihydrolipoyl)lysine. Acetyl-CoA + Enzyme N6-(dihydrolipoyl)lysine <=> CoA + [Dihydrolipoyllysine-residue acetyltransferase] S-acetyldihydrolipoyllysine (R02569, EC 2.3.1.12). Catalysed by pyruvate dehydrogenase E2 component (dihydrolipoyllysine-residue acetyltransferase): pdhC_1 (OJF2_02990), pdhC_2 (OJF2_19410), pdhC_3 (OJF2_52320).
  Alternative to steps 1-3: Pyruvate => Acetyl-CoA. Pyruvate + CoA + NAD+ <=> Acetyl-CoA + CO2 + NADH + H+ (R00209, EC 1.2.1.104). Catalysed by pyruvate dehydrogenase E1 component subunit alpha: acoA_2; pyruvate dehydrogenase E1 component subunit beta: bfmBAB_2; pyruvate dehydrogenase E1 component: aceE; dihydrolipoyl dehydrogenase: lpd3_1 (OJF2_48510), lpd3_2 (OJF2_52330); pyruvate dehydrogenase E2 component (dihydrolipoyllysine-residue acetyltransferase): pdhC_1, pdhC_2, pdhC_3. Alternatively: 2 Reduced ferredoxin + Acetyl-CoA + CO2 + 2 H+ <=> 2 Oxidized ferredoxin + Pyruvate + CoA (R01196, EC 1.2.7.1). Catalysed by pyruvate-ferredoxin/flavodoxin oxidoreductase: nifJ (OJF2_24270). Alternatively: Pyruvate + CoA + Oxidized flavodoxin <=> Acetyl-CoA + CO2 + Reduced flavodoxin (R10866, EC 1.2.8.1). Catalysed by pyruvate-ferredoxin/flavodoxin oxidoreductase: nifJ.
4) Enzyme N6-(dihydrolipoyl)lysine <=> Enzyme N6-(lipoyl)lysine. Enzyme N6-(dihydrolipoyl)lysine + NAD+ <=> Enzyme N6-(lipoyl)lysine + NADH + H+ (R07618, EC 1.8.1.4). Catalysed by dihydrolipoyl dehydrogenase: lpd3_1, lpd3_2.

## Reaction sequence 2
1) Octanoyl-[acp] => [Lipoyl-carrier protein E2]-N6-octanoyl-L-lysine. Octanoyl-[acp] + Lipoyl-carrier protein E2 <=> [Lipoyl-carrier protein E2]-N6-octanoyl-L-lysine + Acyl-carrier protein (R12427, EC 2.3.1.181). Catalysed by lipoyl(octanoyl) transferase: lipB (OJF2_58850).
2) [Lipoyl-carrier protein E2]-N6-octanoyl-L-lysine => Enzyme N6-(dihydrolipoyl)lysine. [Lipoyl-carrier protein E2]-N6-octanoyl-L-lysine + [Fe-S] cluster scaffold protein carrying a [4Fe-4S]2+ cluster + 2 S-Adenosyl-L-methionine + 2 Reduced [2Fe-2S] ferredoxin + 8 H+ <=> Enzyme N6-(dihydrolipoyl)lysine + [Fe-S] cluster scaffold protein + 2 Hydrogen sulfide + 4 Fe2+ + 2 L-Methionine + 2 5'-Deoxyadenosine + 2 Oxidized [2Fe-2S] ferredoxin (R12423, EC 2.8.1.8). Catalysed by lipoyl synthase: lipA (OJF2_58860).
3) From the substrate of step 1: Octanoyl-[acp] => [Glycine cleavage system H]-N6-octanoyl-L-lysine. Octanoyl-[acp] + Glycine cleavage system H <=> [Glycine cleavage system H]-N6-octanoyl-L-lysine + Acyl-carrier protein (R12428, EC 2.3.1.181). Catalysed by lipoyl(octanoyl) transferase: lipB; lipoyl(octanoyl) transferase: lipM (OJF2_65830).
4) [Glycine cleavage system H]-N6-octanoyl-L-lysine => Dihydrolipoylprotein. [Glycine cleavage system H]-N6-octanoyl-L-lysine + [Fe-S] cluster scaffold protein carrying a [4Fe-4S]2+ cluster + 2 S-Adenosyl-L-methionine + 2 Reduced [2Fe-2S] ferredoxin + 8 H+ <=> Dihydrolipoylprotein + [Fe-S] cluster scaffold protein + 2 Hydrogen sulfide + 4 Fe2+ + 2 L-Methionine + 2 5'-Deoxyadenosine + 2 Oxidized [2Fe-2S] ferredoxin (R12424, EC 2.8.1.8). Catalysed by lipoyl synthase: lipA.

## Reaction sequence 3
1) Glycine + Lipoylprotein <=> [Protein]-S8-aminomethyldihydrolipoyllysine + CO2 (R03425, EC 1.4.4.2). Catalysed by glycine cleavage system P protein (glycine dehydrogenase) subunit 1: gcvPA (OJF2_11390); glycine cleavage system P protein (glycine dehydrogenase) subunit 2: gcvPB (OJF2_11400).
2) [Protein]-S8-aminomethyldihydrolipoyllysine + Tetrahydrofolate <=> Dihydrolipoylprotein + 5,10-Methylenetetrahydrofolate + Ammonia (R04125, EC 2.1.2.10). Catalysed by glycine cleavage system T protein (aminomethyltransferase): gcvT_1 (OJF2_11370).
3) Dihydrolipoylprotein <=> Lipoylprotein. Dihydrolipoylprotein + NAD+ <=> Lipoylprotein + NADH + H+ (R03815, EC 1.8.1.4). Catalysed by dihydrolipoyl dehydrogenase: lpd3_1, lpd3_2.
4) From the substrate of step 2: Glycine + Tetrahydrofolate => Ammonia + 5,10-Methylenetetrahydrofolate. Glycine + Tetrahydrofolate + NAD+ <=> 5,10-Methylenetetrahydrofolate + Ammonia + CO2 + NADH + H+ (R01221, EC 1.4.1.27). Catalysed by glycine cleavage system P protein (glycine dehydrogenase) subunit 1: gcvPA; glycine cleavage system P protein (glycine dehydrogenase) subunit 2: gcvPB; dihydrolipoyl dehydrogenase: lpd3_1, lpd3_2; glycine cleavage system T protein (aminomethyltransferase): gcvT_1; glycine cleavage system H protein: gcvH (OJF2_11380).

## Further reactions
  2-Oxoglutarate + Thiamin diphosphate => 3-Carboxy-1-hydroxypropyl-ThPP. 2-Oxoglutarate + Thiamin diphosphate <=> 3-Carboxy-1-hydroxypropyl-ThPP + CO2 (R00621, EC 1.2.4.2). Catalysed by 2-oxoglutarate dehydrogenase E1 component: kgd (OJF2_48530).
  3-Carboxy-1-hydroxypropyl-ThPP + Enzyme N6-(lipoyl)lysine <=> [Dihydrolipoyllysine-residue succinyltransferase] S-succinyldihydrolipoyllysine + Thiamin diphosphate (R03316, EC 1.2.4.2). Catalysed by 2-oxoglutarate dehydrogenase E1 component: kgd.
  [Dihydrolipoyllysine-residue succinyltransferase] S-glutaryldihydrolipoyllysine => Enzyme N6-(dihydrolipoyl)lysine + Glutaryl-CoA. Glutaryl-CoA + Enzyme N6-(dihydrolipoyl)lysine <=> CoA + [Dihydrolipoyllysine-residue succinyltransferase] S-glutaryldihydrolipoyllysine (R02571, EC 2.3.1.61). Catalysed by 2-oxoglutarate dehydrogenase E2 component (dihydrolipoamide succinyltransferase): sucB (OJF2_48520).
  [Dihydrolipoyllysine-residue succinyltransferase] S-succinyldihydrolipoyllysine => Succinyl-CoA + Enzyme N6-(dihydrolipoyl)lysine. Succinyl-CoA + Enzyme N6-(dihydrolipoyl)lysine <=> CoA + [Dihydrolipoyllysine-residue succinyltransferase] S-succinyldihydrolipoyllysine (R02570, EC 2.3.1.61). Catalysed by 2-oxoglutarate dehydrogenase E2 component (dihydrolipoamide succinyltransferase): sucB.
  (R)-Lipoate => Lipoyl-AMP. ATP + (R)-Lipoate <=> Diphosphate + Lipoyl-AMP (R07770, EC 6.3.1.20). Catalysed by lipoate---protein ligase: lplA (OJF2_48540).
  Octanoic acid => [Lipoyl-carrier protein E2]-N6-octanoyl-L-lysine. ATP + Octanoic acid + Lipoyl-carrier protein E2 <=> [Lipoyl-carrier protein E2]-N6-octanoyl-L-lysine + AMP + Diphosphate (R12429, EC 6.3.1.20). Catalysed by lipoate---protein ligase: lplA.
  (R)-Lipoate => Lipoylprotein. ATP + (R)-Lipoate + Glycine cleavage system H <=> Lipoylprotein + AMP + Diphosphate (R12433, EC 6.3.1.20). Catalysed by lipoate---protein ligase: lplA.
  Dihydrolipoate => Dihydrolipoyl-AMP. ATP + Dihydrolipoate <=> Dihydrolipoyl-AMP + Diphosphate (R12434). Catalysed by lipoate---protein ligase: lplA.
  (R)-Lipoate => Enzyme N6-(lipoyl)lysine. ATP + (R)-Lipoate + Lipoyl-carrier protein E2 <=> Enzyme N6-(lipoyl)lysine + AMP + Diphosphate (R12449, EC 6.3.1.20). Catalysed by lipoate---protein ligase: lplA.

Name of this pathway: Lipoic acid metabolism - Aquisphaera giovannonii
KEGG pathway agv00785
Class: Metabolism > Metabolism of cofactors and vitamins

## Modules complete in this genome
  Glycine cleavage system (M00621)
  Pyruvate oxidation, pyruvate => acetyl-CoA (M00307)
  Lipoic acid biosynthesis, plants and bacteria, octanoyl-ACP => dihydrolipoyl-E2/H (M00881)
